Organism: Chlamydomonas reinhardtii
Source: MapMan bin assignment (MapMan 3, JGI v5.5)

Genes assigned to this bin (1):
- CHLRE_16g671000v5 (uncharacterized protein)

MapMan bin: mitochondrial electron transport / ATP synthesis > NADH-DH (type II) > mitochondrial;mitochondrial electron transport / ATP synthesis > NADH-DH > type II > mitochondrial
Parent bin: mitochondrial electron transport / ATP synthesis > NADH-DH (type II) > mitochondrial;mitochondrial electron transport / ATP synthesis > NADH-DH > type II
